Glycolysis / Gluconeogenesis in Spongiibacter marinus DSM 19753
Subsystem of EMBL GEMs Spongiibacter marinus DSM 19753, a genome-scale metabolic model of Spongiibacter marinus DSM 19753. It holds 12 reactions and 17 genes.
The model file names no subsystems; reactions are grouped by the subsystem or pathway that their identifiers have in BiGG, VMH, KEGG or MetaCyc, so a group may be only a fragment of its pathway.

1. Enolase (ENO), EC 4.2.1.11
   D-Glycerate 2-phosphate ⇌ H2O + Phosphoenolpyruvate  (cytosol)
   Genes: WP_027875023.1

2. Pyruvate kinase (PYK), EC 2.7.1.40
   ADP + H+ + Phosphoenolpyruvate → ATP + Pyruvate  (cytosol)
   Genes: WP_027873556.1 or WP_027873799.1 or WP_027874860.1

3. Pyruvate dehydrogenase (PDH), EC 2.3.1.12
   CoA + NAD+ + Pyruvate → Acetyl-CoA + CO2 + NADH  (cytosol)
   Genes: WP_027873543.1 and WP_027873544.1 and WP_027873847.1

4. Phosphoenolpyruvate synthase (PPS), EC 2.7.9.2
   ATP + H2O + Pyruvate → AMP + 2 H+ + Phosphoenolpyruvate + Phosphate  (cytosol)
   Genes: WP_027872516.1 or WP_051170929.1

5. Fructose-bisphosphate aldolase (FBA), EC 4.1.2.13
   D-Fructose 1,6-bisphosphate ⇌ Dihydroxyacetone phosphate + Glyceraldehyde 3-phosphate  (cytosol)
   Genes: WP_027875146.1

6. Triose-phosphate isomerase (TPI), EC 5.3.1.1
   Dihydroxyacetone phosphate ⇌ Glyceraldehyde 3-phosphate  (cytosol)
   Genes: WP_027874153.1

7. Glyceraldehyde-3-phosphate dehydrogenase (GAPD), EC 1.2.1.59
   Glyceraldehyde 3-phosphate + NAD+ + Phosphate ⇌ 3-Phospho-D-glyceroyl phosphate + H+ + NADH  (cytosol)
   Genes: WP_027872597.1

8. Phosphoglycerate kinase (PGK), EC 2.7.2.3
   3-Phospho-D-glycerate + ATP ⇌ 3-Phospho-D-glyceroyl phosphate + ADP  (cytosol)
   Genes: WP_027875147.1

9. Fructose-bisphosphatase (FBP), EC 3.1.3.11
   D-Fructose 1,6-bisphosphate + H2O → D-Fructose 6-phosphate + Phosphate  (cytosol)
   Genes: WP_027875134.1

10. Glucose-6-phosphate isomerase (PGI), EC 5.3.1.9
   D-Glucose 6-phosphate ⇌ D-Fructose 6-phosphate  (cytosol)
   Genes: WP_084498101.1

11. Hexokinase (D-glucose:ATP) (HEX1), EC 2.7.1.2
   ATP + D-Glucose → ADP + D-Glucose 6-phosphate + H+  (cytosol)

12. Phosphoglycerate mutase (PGM), EC 5.4.2.12
   D-Glycerate 2-phosphate ⇌ 3-Phospho-D-glycerate  (cytosol)
   Genes: WP_027873079.1 or WP_027874475.1

Genes: WP_027875023.1, WP_027875146.1, WP_027875134.1, WP_027872597.1, WP_027873543.1, WP_027873544.1, WP_027873847.1, WP_084498101.1, WP_027875147.1, WP_027873079.1, WP_027874475.1, WP_027872516.1, WP_051170929.1, WP_027873556.1, WP_027873799.1, WP_027874860.1, WP_027874153.1